A KEGG organism pathway
Organism: Dendroctonus ponderosae (mountain pine beetle) (Eukaryotes > Animals > Insects > Coleoptera)
Genes are placed on KEGG's reference pathway by orthology. The organism may not use every step.

[Interactions and regulation (reference wiring, genes placed by orthology)]
* Ras85D activates Pi3K92E/Pi3K21B.
* Pi3K92E/Pi3K21B activates Phosphatidylinositol-3,4,5-trisphosphate.
* Phosphatidylinositol-3,4,5-trisphosphate activates 109547011 [AKT].
* 109547011 [AKT] activates Adcy2 group (Adcy2, Ac3, Adcy8, Ac13E, 109546607 [ADCY1], 109540307 [ADCY5]).
* 109547011 [AKT] inhibits foxo by phosphorylation.
* 109547011 [AKT] activates Tor/raptor by phosphorylation.
* 109547011 [AKT] indirectly activates AMPKalpha/alc.
* Adcy2 group activates 3',5'-Cyclic AMP.
* 3',5'-Cyclic AMP activates 109538063 [PKA]/109540409 [PKA]/109543377 [PKA].
* 109538063 [PKA]/109540409 [PKA]/109543377 [PKA] inhibits foxo by phosphorylation.
* foxo induces expression of Sod2, Cat group (Cat, 109540718 [katE], 109540720 [katE], 109542104 [katE]) and Atg5.
* AMPKalpha/alc inhibits Tor/raptor.
* Tor/raptor activates S6k by phosphorylation.
* foxo induces expression of Sod2 group (Sod2, Sod1, 109536457 [SOD1], 109541878 [SOD1], 109543678 [SOD1]) and Hsc70-4 group (Hsc70-4, 109533106 [HSPA1_6_8], 109533801 [HSPA1_6_8], 109534002 [HSPA1_6_8], 109538058 [HSPA1_6_8], 109538059 [HSPA1_6_8], 109538062 [HSPA1_6_8], 109539387 [HSPA1_6_8], 109541556 [HSPA1_6_8], 109545368 [HSPA1_6_8], 109546256 [HSPA1_6_8], 109537013 [CRYAB], 109537015 [CRYAB], 109537016 [CRYAB], 109537017 [CRYAB], 109537124 [CRYAB], 109537152 [CRYAB], 109537156 [CRYAB], 109539393 [CRYAB], 109541481 [CRYAB], 109545145 [CRYAB]).
* Sirt1 activates foxo.
* HDAC1 indirectly inhibits Sirt1.
* Pi3K92E activates Phosphatidylinositol-3,4,5-trisphosphate.
* S6k inhibits fkh.
* fkh induces expression of Sod2 and Cat group.
* Ras85D activates 109539923 [adenylate cyclase].
* 109539923 [adenylate cyclase] activates 3',5'-Cyclic AMP.

[Genes]
* 109535797: bombyxin B-9 [K04526]
* Ras85D (109539276): ras-like protein 1 [K07827]
* Pi3K92E (109538758): phosphatidylinositol 4,5-bisphosphate 3-kinase catalytic subunit delta isoform [K00922; EC 2.7.1.153]
* Pi3K21B (109540864): phosphatidylinositol 3-kinase regulatory subunit alpha isoform X1 [K02649]
* 109547011: RAC serine/threonine-protein kinase [K04456; EC 2.7.11.1]
* 109546607: Ca(2+)/calmodulin-responsive adenylate cyclase [K08041; EC 4.6.1.1]
* Adcy2 (109533154): adenylate cyclase type 2 isoform X1 [K08042; EC 4.6.1.1]
* Ac3 (109540388): adenylate cyclase type 3 [K08043; EC 4.6.1.1]
* 109540307: adenylate cyclase type 6 [K08045; EC 4.6.1.1]
* Adcy8 (109539855): adenylate cyclase type 8 isoform X1 [K08048; EC 4.6.1.1]
* Ac13E (109540821): adenylate cyclase type 9 isoform X1 [K08049; EC 4.6.1.1]
* 109538063: cAMP-dependent protein kinase catalytic subunit 1 [K04345; EC 2.7.11.11]
* 109540409: cAMP-dependent protein kinase catalytic subunit 1 [K04345; EC 2.7.11.11]
* 109543377: cAMP-dependent protein kinase catalytic subunit 1 [K04345; EC 2.7.11.11]
* foxo (109540202): forkhead box protein O isoform X1 [K09408]
* Sod2 (109536658): superoxide dismutase [Mn] 1, mitochondrial [K04564; EC 1.15.1.1]
* Cat (109538109): catalase [K03781; EC 1.11.1.6]
* 109540718: catalase [K03781; EC 1.11.1.6]
* 109540720: catalase [K03781; EC 1.11.1.6]
* 109542104: catalase isoform X1 [K03781; EC 1.11.1.6]
* Atg5 (109546417): autophagy protein 5 isoform X1 [K08339]
* AMPKalpha (109545112): 5'-AMP-activated protein kinase catalytic subunit alpha-2 [K07198; EC 2.7.11.31]
* alc (109535983): 5'-AMP-activated protein kinase subunit beta-1 isoform X1 [K07199]
* Tor (109544499): serine/threonine-protein kinase Tor isoform X1 [K07203; EC 2.7.11.1]
* raptor (109544960): regulatory-associated protein of mTOR isoform X1 [K07204]
* S6k (109545103): ribosomal protein S6 kinase beta-2 [K04688; EC 2.7.11.1]
* Sirt1 (109534501): NAD-dependent protein deacetylase sirtuin-1 isoform X1 [K11411; EC 2.3.1.286]
* 109536457: superoxide dismutase [Cu-Zn] [K04565; EC 1.15.1.1]
* Sod1 (109538429): superoxide dismutase [Cu-Zn] 2 [K04565; EC 1.15.1.1]
* 109541878: superoxide dismutase [Cu-Zn], chloroplastic [K04565; EC 1.15.1.1]
* 109543678: superoxide dismutase [Cu-Zn] isoform X1 [K04565; EC 1.15.1.1]
* 109533106: heat shock 70 kDa protein isoform X1 [K03283]
* 109533801: heat shock 70 kDa protein isoform X1 [K03283]
* 109534002: heat shock 70 kDa protein II isoform X2 [K03283]
* 109538058: heat shock protein 70 A1 [K03283]
* 109538059: heat shock protein 68 [K03283]
* 109538062: heat shock protein 70 A1 [K03283]
* Hsc70-4 (109538125): heat shock 70 kDa protein cognate 4 [K03283]
* 109539387: heat shock 70 kDa protein cognate 4 [K03283]
* 109541556: heat shock protein 68 [K03283]
* 109545368: heat shock protein 68 [K03283]
* 109546256: heat shock 70 kDa protein cognate 2 [K03283]
* 109537013: protein lethal(2)essential for life isoform X1 [K09542]
* 109537015: protein lethal(2)essential for life [K09542]
* 109537016: protein lethal(2)essential for life [K09542]
* 109537017: protein lethal(2)essential for life [K09542]
* 109537124: alpha-crystallin [K09542]
* 109537152: protein lethal(2)essential for life [K09542]
* 109537156: heat shock protein 27 [K09542]
* 109539393: alpha-crystallin [K09542]
* 109541481: heat shock protein 67B3 [K09542]
* 109545145: protein lethal(2)essential for life isoform X1 [K09542]
* HDAC1 (109541726): histone deacetylase HDAC1 isoform X1 [K06067; EC 3.5.1.98]
* fkh (109535101): protein fork head [K08035]
* 109539923: adenylate cyclase type 2 isoform X1 [K01768; EC 4.6.1.1]
* 109536650: caseinolytic peptidase [K03695]

[Compounds on the reference map, across all species]
3',5'-Cyclic AMP; Phosphatidylinositol-3,4,5-trisphosphate

Name of this pathway: Longevity regulating pathway - multiple species - Dendroctonus ponderosae (mountain pine beetle)
KEGG pathway dpa04213
Class: Organismal Systems > Aging

Aging is a complex process of accumulation of molecular, cellular, and organ damage, leading to loss of function and increased vulnerability to disease and death. Despite the complexity of aging, recent work has shown that dietary restriction (DR) and genetic down-regulation of nutrient-sensing pathways, namely IIS (insulin/insulin-like growth factor signalling) and TOR (target-of- rapamycin) can substantially increase healthy life span of laboratory model organisms. These nutrient signaling pathways are conserved in various organisms. In worms, flies, and mammals, DR reduces signalling through IIS/TOR pathways, deactivating the PI3K/Akt/TOR intracellular signalling cascade and consequently activating the antiaging FOXO family transcription factor(s). In yeast, the effects of DR on life- span extension are associated with reduced activities of the TOR/Sch9 and Ras/PKA pathways and require the serine-threonine kinase Rim15 and transcription factors Gis1 and Msn2/4. These transcription factors (FOXO, DAF-16, Gis1, and Msn2/4) transactivate genes involved in resistance to oxidative stress, energy metabolism, DNA damage repair, glucose metabolism, autophagy and protection of proteins by chaperones.

[Related pathways]
* FoxO signaling pathway; mTOR signaling pathway
